A KEGG organism pathway
Organism: Hippoglossus hippoglossus (Atlantic halibut) (Eukaryotes > Animals > Fishes > other Teleostei)
Genes are placed on KEGG's reference pathway by orthology. The organism may not use every step.

[Reaction sequence 1]
(1) L-Ornithine <=> L-Glutamate 5-semialdehyde. L-Ornithine + 2-Oxoglutarate <=> L-Glutamate 5-semialdehyde + L-Glutamate (R00667, EC 2.6.1.13). Catalysed by ornithine--oxo-acid transaminase: oat (117752699).
(2) L-Glutamate 5-semialdehyde <=> (S)-1-Pyrroline-5-carboxylate. L-Glutamate 5-semialdehyde <=> (S)-1-Pyrroline-5-carboxylate + H2O (R03314). Non-enzymatic.
(3) (S)-1-Pyrroline-5-carboxylate <=> L-Proline. L-Proline + NAD+ <=> (S)-1-Pyrroline-5-carboxylate + NADH + H+ (R01248, EC 1.5.1.2). Catalysed by pyrroline-5-carboxylate reductase: pycr3 (117760155), pycr1b (117760349), pycr1a (117766546). Alternatively: L-Proline + NADP+ <=> (S)-1-Pyrroline-5-carboxylate + NADPH + H+ (R01251, EC 1.5.1.2). Catalysed by pyrroline-5-carboxylate reductase: pycr3, pycr1b, pycr1a.
(4) L-Proline => (S)-1-Pyrroline-5-carboxylate. L-Proline + Quinone <=> (S)-1-Pyrroline-5-carboxylate + Hydroquinone (R01253, EC 1.5.5.2). Catalysed by proline dehydrogenase: prodhb (117767946), prodha (117771588).

[Reaction sequence 2]
(1) L-Arginine <=> Guanidinoacetate. L-Arginine + Glycine <=> L-Ornithine + Guanidinoacetate (R00565, EC 2.1.4.1). Catalysed by glycine amidinotransferase: gatm (117754274).
(2) Guanidinoacetate => Creatine. S-Adenosyl-L-methionine + Guanidinoacetate <=> S-Adenosyl-L-homocysteine + Creatine (R01883, EC 2.1.1.2). Catalysed by guanidinoacetate N-methyltransferase: gamt (117759723).
(3) Creatine => Phosphocreatine. ATP + Creatine <=> ADP + Phosphocreatine (R01881, EC 2.7.3.2). Catalysed by creatine kinase: ckba (117756738), 117758733, 117763674, 117768022, ckmt2a (117772044); creatine kinase M-type: zgc:172076 (117764221), ckmb (117773309), ckma (117774762).
(4) Phosphocreatine => Creatinine. Phosphocreatine <=> Creatinine + Orthophosphate (R07420). Non-enzymatic.

[Reaction sequence 3]
(1) L-Glutamate => L-Glutamyl 5-phosphate. ATP + L-Glutamate <=> ADP + L-Glutamyl 5-phosphate (R00239, EC 2.7.2.11). Catalysed by delta-1-pyrroline-5-carboxylate synthetase: aldh18a1 (117753433), 117775526.
(2) L-Glutamyl 5-phosphate => L-Glutamate 5-semialdehyde. L-Glutamate 5-semialdehyde + Orthophosphate + NADP+ <=> L-Glutamyl 5-phosphate + NADPH + H+ (R03313, EC 1.2.1.41). Catalysed by delta-1-pyrroline-5-carboxylate synthetase: aldh18a1, 117775526.
(3) L-Glutamate 5-semialdehyde <=> (S)-1-Pyrroline-5-carboxylate. L-Glutamate 5-semialdehyde <=> (S)-1-Pyrroline-5-carboxylate + H2O (R03314). Non-enzymatic.
(4) (S)-1-Pyrroline-5-carboxylate <=> L-Proline. Reaction R01251 (pycr3, pycr1b, pycr1a), as in step 3 of reaction sequence 1.

[Reaction sequence 4]
(1) L-Arginine => L-Ornithine. L-Arginine + H2O <=> L-Ornithine + Urea (R00551, EC 3.5.3.1). Catalysed by arginase: arg1 (117752423), arg2 (117755656).
(2) L-Ornithine => Putrescine. L-Ornithine <=> Putrescine + CO2 (R00670, EC 4.1.1.17). Catalysed by ornithine decarboxylase: 117756193, 117756306.

[Reaction sequence 5 (genes listed for only part of it)]
(1) Putrescine => N-Acetylputrescine. Reaction R01156. No gene is listed for this step.
(2) N-Acetylputrescine => N4-Acetylaminobutanal. N-Acetylputrescine + H2O + Oxygen <=> N4-Acetylaminobutanal + Ammonia + Hydrogen peroxide (R04025, EC 1.4.3.4). Catalysed by monoamine oxidase: 117772055.
(3) N4-Acetylaminobutanal => 4-Acetamidobutanoate. N4-Acetylaminobutanal + NAD+ + H2O <=> 4-Acetamidobutanoate + NADH + H+ (R05050, EC 1.2.1.3). Catalysed by aldehyde dehydrogenase (NAD+): aldh16a1 (117766166), 117773416, aldh3a2b (117774509), 117776925; aldehyde dehydrogenase family 9 member A1: aldh9a1a.1 (117759770), aldh9a1b (117778156); aldehyde dehydrogenase family 7 member A1: aldh7a1 (117760379).
(4) 4-Acetamidobutanoate => 4-Aminobutanoate. Reaction R01987. No gene is listed for this step.

[Reaction sequence 6 (genes listed for only part of it)]
(1) L-Arginine => Agmatine. Reaction R00566. No gene is listed for this step.
(2) Agmatine => Putrescine. Reaction R01157. No gene is listed for this step.
(3) New starting compound: S-Adenosyl-L-methionine => S-Adenosylmethioninamine. S-Adenosyl-L-methionine + H+ <=> S-Adenosylmethioninamine + CO2 (R00178, EC 4.1.1.50). Catalysed by S-adenosylmethionine decarboxylase: amd1 (117758622).
(4) S-Adenosylmethioninamine + Putrescine => Spermidine. S-Adenosylmethioninamine + Putrescine <=> 5'-Methylthioadenosine + Spermidine (R01920, EC 2.5.1.16). Catalysed by spermidine synthase: srm (117764184).

[Further reactions]
L-Glutamate 5-semialdehyde => L-Glutamate. L-Glutamate 5-semialdehyde + NADP+ + H2O <=> L-Glutamate + NADPH + H+ (R13148, EC 1.2.1.88). Catalysed by 1-pyrroline-5-carboxylate dehydrogenase: aldh4a1 (117762146).
L-Arginine => N(omega)-Hydroxyarginine. L-Arginine + Oxygen + NADPH + H+ <=> N(omega)-Hydroxyarginine + NADP+ + H2O (R00558, EC 1.14.13.39). Catalysed by nitric-oxide synthase, brain: nos1 (117768184).
N(omega)-Hydroxyarginine => Nitric oxide. NADPH + 2 N(omega)-Hydroxyarginine + 2 Oxygen + H+ <=> NADP+ + 2 Nitric oxide + 2 L-Citrulline + 2 H2O (R00111, EC 1.14.13.39). Catalysed by nitric-oxide synthase, brain: nos1.
4-Guanidinobutanoate <=> 4-Aminobutanoate. 4-Guanidinobutanoate + H2O <=> 4-Aminobutanoate + Urea (R01990, EC 3.5.3.7). Catalysed by taurocyamine/4-guanidinobutanoate/3-guanidinopropanoate hydrolase: agmat (117764344).
4-Aminobutanoate => 4-Guanidinobutanoate. L-Arginine + 4-Aminobutanoate <=> L-Ornithine + 4-Guanidinobutanoate (R01989, EC 2.1.4.1). Catalysed by glycine amidinotransferase: gatm.
4-Aminobutanoate => Homocarnosine. Homocarnosine + H2O <=> 4-Aminobutanoate + L-Histidine (R01992, EC 3.4.13.18). Catalysed by cytosolic nonspecific dipeptidase: 117770608, 117770609.
Putrescine => 4-Aminobutyraldehyde. Putrescine + Oxygen + H2O <=> 4-Aminobutyraldehyde + Ammonia + Hydrogen peroxide (R01151, EC 1.4.3.22). Catalysed by diamine oxidase: aoc1 (117753890).
4-Aminobutyraldehyde => 4-Aminobutanoate. 4-Aminobutyraldehyde + NADP+ + H2O <=> 4-Aminobutanoate + NADPH + H+ (R01986, EC 1.2.1.3). Catalysed by aldehyde dehydrogenase (NAD+): aldh16a1, 117773416, aldh3a2b, 117776925; aldehyde dehydrogenase family 9 member A1: aldh9a1a.1, aldh9a1b; aldehyde dehydrogenase family 7 member A1: aldh7a1.
4-Aminobutyraldehyde => 4-Aminobutanoate. 4-Aminobutyraldehyde + NAD+ + H2O <=> 4-Aminobutanoate + NADH + H+ (R02549, EC 1.2.1.3). Catalysed by aldehyde dehydrogenase (NAD+): aldh16a1, 117773416, aldh3a2b, 117776925; aldehyde dehydrogenase family 9 member A1: aldh9a1a.1, aldh9a1b; aldehyde dehydrogenase family 7 member A1: aldh7a1.
Putrescine => N-Acetylputrescine. Acetyl-CoA + Putrescine <=> CoA + N-Acetylputrescine (R01154, EC 2.3.1.57). Catalysed by diamine N-acetyltransferase: 117753585, sat2b (117774883), sat1a.1 (117774899), 117779402.
S-Adenosylmethioninamine + Spermidine => Spermine. S-Adenosylmethioninamine + Spermidine <=> 5'-Methylthioadenosine + Spermine (R02869, EC 2.5.1.22). Catalysed by spermine synthase: sms (117774519).
Spermine => Spermidine. Spermine + Oxygen + H2O <=> Spermidine + 3-Aminopropanal + Hydrogen peroxide (R09076, EC 1.5.3.16). Catalysed by spermine oxidase: smox (117760564).
L-Glutamate 5-semialdehyde => L-Glutamate. L-Glutamate 5-semialdehyde + NAD+ + H2O <=> L-Glutamate + NADH + H+ (R00245, EC 1.2.1.88). Catalysed by 1-pyrroline-5-carboxylate dehydrogenase: aldh4a1.
(S)-1-Pyrroline-5-carboxylate => L-Glutamate. (S)-1-Pyrroline-5-carboxylate + NAD+ + 2 H2O <=> L-Glutamate + NADH + H+ (R00707, EC 1.2.1.88). Catalysed by 1-pyrroline-5-carboxylate dehydrogenase: aldh4a1.
L-Proline => Hydroxyproline. L-Proline + 2-Oxoglutarate + Oxygen <=> Hydroxyproline + Succinate + CO2 (R01252, EC 1.14.11.2). Catalysed by prolyl 4-hydroxylase: 117752421, p4ha3 (117772769), p4ha2 (117774275), p4ha1b (117775538).
Hydroxyproline => L-1-Pyrroline-3-hydroxy-5-carboxylate. Hydroxyproline + Quinone <=> L-1-Pyrroline-3-hydroxy-5-carboxylate + Hydroquinone (R03295, EC 1.5.5.3). Catalysed by hydroxyproline dehydrogenase: prodh2 (117752768).
L-1-Pyrroline-3-hydroxy-5-carboxylate => Hydroxyproline. Hydroxyproline + NAD+ <=> L-1-Pyrroline-3-hydroxy-5-carboxylate + NADH + H+ (R03291, EC 1.5.1.2). Catalysed by pyrroline-5-carboxylate reductase: pycr3, pycr1b, pycr1a.
L-1-Pyrroline-3-hydroxy-5-carboxylate => Hydroxyproline. Hydroxyproline + NADP+ <=> L-1-Pyrroline-3-hydroxy-5-carboxylate + NADPH + H+ (R03293, EC 1.5.1.2). Catalysed by pyrroline-5-carboxylate reductase: pycr3, pycr1b, pycr1a.
L-4-Hydroxyglutamate semialdehyde => L-erythro-4-Hydroxyglutamate. L-erythro-4-Hydroxyglutamate + NADH + H+ <=> L-4-Hydroxyglutamate semialdehyde + NAD+ + H2O (R05051, EC 1.2.1.88). Catalysed by 1-pyrroline-5-carboxylate dehydrogenase: aldh4a1.
L-erythro-4-Hydroxyglutamate => (4R)-4-Hydroxy-2-oxoglutarate. L-erythro-4-Hydroxyglutamate + 2-Oxoglutarate <=> (4R)-4-Hydroxy-2-oxoglutarate + L-Glutamate (R05052, EC 2.6.1.1). Catalysed by aspartate aminotransferase, cytoplasmic: 117760495, got1l1 (117768122), got1 (117775655); aspartate aminotransferase, mitochondrial: 117753404.
(4R)-4-Hydroxy-2-oxoglutarate => Glyoxylate + Pyruvate. (4R)-4-Hydroxy-2-oxoglutarate <=> Pyruvate + Glyoxylate (R00471, EC 4.1.3.16). Catalysed by 4-hydroxy-2-oxoglutarate aldolase: hoga1 (117760502).
L-1-Pyrroline-3-hydroxy-5-carboxylate => L-erythro-4-Hydroxyglutamate. L-1-Pyrroline-3-hydroxy-5-carboxylate + NAD+ + 2 H2O <=> L-erythro-4-Hydroxyglutamate + NADH + H+ (R04444, EC 1.2.1.88). Catalysed by 1-pyrroline-5-carboxylate dehydrogenase: aldh4a1.
L-1-Pyrroline-3-hydroxy-5-carboxylate => L-erythro-4-Hydroxyglutamate. L-1-Pyrroline-3-hydroxy-5-carboxylate + NADP+ + 2 H2O <=> L-erythro-4-Hydroxyglutamate + NADPH + H+ (R04445, EC 1.2.1.88). Catalysed by 1-pyrroline-5-carboxylate dehydrogenase: aldh4a1.
D-Proline => 1-Pyrroline-2-carboxylate. D-Proline + Oxygen <=> 1-Pyrroline-2-carboxylate + Hydrogen peroxide (R02894, EC 1.4.3.3). Catalysed by D-amino-acid oxidase: 117767689.
Peptide => L-Proline. Peptide + H2O <=> L-Proline + Peptide (R00135, EC 3.4.11.5). Catalysed by cytosol aminopeptidase: lap3 (117767668).

The pathway described above: Arginine and proline metabolism - Hippoglossus hippoglossus (Atlantic halibut)
KEGG pathway hhip00330
Class: Metabolism > Amino acid metabolism

[Modules complete in this genome]
Polyamine biosynthesis, arginine => ornithine => putrescine (M00134)
GABA biosynthesis, eukaryotes, putrescine => GABA (M00135)
Creatine pathway (M00047)
Proline biosynthesis, glutamate => proline (M00015)
Proline degradation, proline => glutamate (M00970)
Proline metabolism (M00972)
